Thiamine metabolism - Chania multitudinisentens
KEGG pathway sfo00730
Organism: Chania multitudinisentens (Prokaryotes > Bacteria > Enterobacteria > Chania)
The steps and any description are KEGG's general ones. This genome's genes are matched to them by orthology.
Class: Metabolism > Metabolism of cofactors and vitamins

Thiamine biosynthesis, prokaryotes, AIR (+ DXP/tyrosine) => TMP/TPP (module M00127, complete in this genome):
1. Sulfur-carrier protein => Adenylyl-[sulfur-carrier protein]. Sulfur-carrier protein + ATP <=> Adenylyl-[sulfur-carrier protein] + Diphosphate (R07459, EC 2.7.7.73). Catalysed by sulfur carrier protein ThiS adenylyltransferase: Z042_13540.
2. Adenylyl-[sulfur-carrier protein] => Thiocarboxy-[sulfur-carrier protein]. [Enzyme]-S-sulfanylcysteine + Adenylyl-[sulfur-carrier protein] + Reduced acceptor <=> AMP + Thiocarboxy-[sulfur-carrier protein] + [Enzyme]-cysteine + Acceptor (R07461, EC 2.8.1.4). Catalysed by tRNA uracil 4-sulfurtransferase: Z042_18820.
3. New starting compound: L-Tyrosine => Iminoglycine. L-Tyrosine + S-Adenosyl-L-methionine + Reduced acceptor <=> Iminoglycine + 4-Cresol + 5'-Deoxyadenosine + L-Methionine + Acceptor (R10246, EC 4.1.99.19). Catalysed by 2-iminoacetate synthase: thiH (Z042_13525).
4. 1-Deoxy-D-xylulose 5-phosphate + Iminoglycine + Thiocarboxy-[sulfur-carrier protein] => 2-[(2R,5Z)-2-Carboxy-4-methylthiazol-5(2H)-ylidene]ethyl phosphate. 1-Deoxy-D-xylulose 5-phosphate + Iminoglycine + Thiocarboxy-[sulfur-carrier protein] <=> 2-[(2R,5Z)-2-Carboxy-4-methylthiazol-5(2H)-ylidene]ethyl phosphate + Sulfur-carrier protein + 2 H2O (R10247, EC 2.8.1.10). Catalysed by thiazole synthase: Z042_13530.
5. 2-[(2R,5Z)-2-Carboxy-4-methylthiazol-5(2H)-ylidene]ethyl phosphate => 2-(2-Carboxy-4-methylthiazol-5-yl)ethyl phosphate. Reaction R09977. No gene is listed for this step.
6. New starting compound: Aminoimidazole ribotide => 4-Amino-2-methyl-5-(phosphooxymethyl)pyrimidine. Aminoimidazole ribotide + S-Adenosyl-L-methionine <=> 4-Amino-2-methyl-5-(phosphooxymethyl)pyrimidine + 5'-Deoxyadenosine + L-Methionine + Formate + CO (R03472, EC 4.1.99.17). Catalysed by phosphomethylpyrimidine synthase: Z042_13550.
7. 4-Amino-2-methyl-5-(phosphooxymethyl)pyrimidine => 4-Amino-5-hydroxymethyl-2-methylpyrimidine diphosphate. ATP + 4-Amino-2-methyl-5-(phosphooxymethyl)pyrimidine <=> ADP + 4-Amino-5-hydroxymethyl-2-methylpyrimidine diphosphate (R04509, EC 2.7.4.7). Catalysed by hydroxymethylpyrimidine/phosphomethylpyrimidine kinase: Z042_04855.
8. 4-Amino-5-hydroxymethyl-2-methylpyrimidine diphosphate + 2-(2-Carboxy-4-methylthiazol-5-yl)ethyl phosphate => Thiamin monophosphate. 4-Amino-5-hydroxymethyl-2-methylpyrimidine diphosphate + 2-(2-Carboxy-4-methylthiazol-5-yl)ethyl phosphate <=> Thiamin monophosphate + Diphosphate + CO2 (R10712, EC 2.5.1.3). Catalysed by thiamine-phosphate pyrophosphorylase: Z042_13545.
9. Thiamin monophosphate => Thiamin diphosphate. ATP + Thiamin monophosphate <=> ADP + Thiamin diphosphate (R00617, EC 2.7.4.16). Catalysed by thiamine-monophosphate kinase: Z042_18790.

Thiamine salvage pathway, HMP/HET => TMP (module M00899, complete in this genome):
1. 5-(2-Hydroxyethyl)-4-methylthiazole => 4-Methyl-5-(2-phosphooxyethyl)thiazole. ATP + 5-(2-Hydroxyethyl)-4-methylthiazole <=> ADP + 4-Methyl-5-(2-phosphooxyethyl)thiazole (R04448, EC 2.7.1.50). Catalysed by hydroxyethylthiazole kinase: Z042_04860.
2. New starting compound: 4-Amino-5-hydroxymethyl-2-methylpyrimidine => 4-Amino-2-methyl-5-(phosphooxymethyl)pyrimidine. ATP + 4-Amino-5-hydroxymethyl-2-methylpyrimidine <=> ADP + 4-Amino-2-methyl-5-(phosphooxymethyl)pyrimidine (R03471, EC 2.7.1.49). Catalysed by hydroxymethylpyrimidine/phosphomethylpyrimidine kinase: Z042_04855.
3. 4-Amino-2-methyl-5-(phosphooxymethyl)pyrimidine => 4-Amino-5-hydroxymethyl-2-methylpyrimidine diphosphate. Reaction R04509 (Z042_04855), as in step 7 of module M00127.
4. 4-Amino-5-hydroxymethyl-2-methylpyrimidine diphosphate + 4-Methyl-5-(2-phosphooxyethyl)thiazole => Thiamin monophosphate. 4-Amino-5-hydroxymethyl-2-methylpyrimidine diphosphate + 4-Methyl-5-(2-phosphooxyethyl)thiazole <=> Diphosphate + Thiamin monophosphate (R03223, EC 2.5.1.3). Catalysed by thiamine-phosphate pyrophosphorylase: Z042_13545.

Further reactions:
* Thiamin monophosphate => Thiamine. Thiamin monophosphate + H2O <=> Thiamine + Orthophosphate (R02135, EC 3.1.3.1, 3.1.3.100). Catalysed by alkaline phosphatase: Z042_08040, Z042_08045, Z042_12320; ribosome biogenesis GTPase / thiamine phosphate phosphatase: Z042_14510.
* Thiamin diphosphate => Thiamin monophosphate. Thiamin diphosphate + H2O <=> Thiamin monophosphate + Orthophosphate (R00615, EC 3.6.1.-). Catalysed by ribosome biogenesis GTPase / thiamine phosphate phosphatase: Z042_14510.
* Thiamin diphosphate => Thiamin triphosphate. Thiamin diphosphate + ADP <=> Thiamin triphosphate + AMP (R11319, EC 2.7.4.3). Catalysed by adenylate kinase: adk (Z042_19075).
* Thiamine => Thiamin monophosphate. ATP + Thiamine <=> ADP + Thiamin monophosphate (R02134, EC 2.7.1.89). Catalysed by thiamine kinase: Z042_23520.
* D-Glyceraldehyde 3-phosphate + Pyruvate => 1-Deoxy-D-xylulose 5-phosphate. Pyruvate + D-Glyceraldehyde 3-phosphate <=> 1-Deoxy-D-xylulose 5-phosphate + CO2 (R05636, EC 2.2.1.7). Catalysed by 1-deoxy-D-xylulose-5-phosphate synthase: Z042_18805.
* [Enzyme]-cysteine + L-Cysteine => [Enzyme]-S-sulfanylcysteine. [Enzyme]-cysteine + L-Cysteine <=> [Enzyme]-S-sulfanylcysteine + L-Alanine (R07460, EC 2.8.1.7). Catalysed by cysteine desulfurase: Z042_05070.

Modules complete in this genome:
* Thiamine biosynthesis, prokaryotes, AIR (+ DXP/tyrosine) => TMP/TPP (M00127)
* Thiamine salvage pathway, HMP/HET => TMP (M00899)
